Galactose metabolism in Enhydra lutris kenyoni

Class: Carbohydrate metabolism. Proteins placed by automatic annotation (unreviewed entries).

Member: aldose 1-epimerase (EC 5.1.3.3). Genes: LOC111158370 (A0A2Y9KXN9)
  alpha-D-glucose = beta-D-glucose [RHEA:10264]
  alpha-D-galactose = beta-D-galactose [RHEA:28675]
Member: UDP-glucose--hexose-1-phosphate uridylyltransferase (EC 2.7.7.12). Genes: LOC111145813 (A0A2Y9J718)
  alpha-D-galactose 1-phosphate + UDP-alpha-D-glucose = alpha-D-glucose 1-phosphate + UDP-alpha-D-galactose [RHEA:13989]
Member: UDP-glucose 4-epimerase (EC 5.1.3.2); UDP-N-acetylglucosamine 4-epimerase (EC 5.1.3.7). Genes: LOC111154728 (A0A2Y9K9C1)
  UDP-alpha-D-glucose = UDP-alpha-D-galactose [RHEA:22168]
  UDP-N-acetyl-alpha-D-glucosamine = UDP-N-acetyl-alpha-D-galactosamine [RHEA:20517]
